A KEGG organism pathway
Organism: Flavobacterium azooxidireducens (Prokaryotes > Bacteria > Bacteroidota > Flavobacterium)
The steps and any description are KEGG's general ones. This genome's genes are matched to them by orthology.

[Reaction sequence 1]
(1) D-Glucose 1-phosphate => dTDP-glucose. dTTP + D-Glucose 1-phosphate <=> Diphosphate + dTDP-glucose (R02328, EC 2.7.7.24). Catalysed by glucose-1-phosphate thymidylyltransferase: rfbA (M0M57_06685), M0M57_07010.
(2) dTDP-glucose => dTDP-4-oxo-6-deoxy-D-glucose. dTDP-glucose <=> dTDP-4-oxo-6-deoxy-D-glucose + H2O (R06513, EC 4.2.1.46). Catalysed by dTDP-glucose 4,6-dehydratase: rfbB (M0M57_00300), M0M57_06760.
(3) dTDP-4-oxo-6-deoxy-D-glucose <=> dTDP-4-dehydro-beta-L-rhamnose (R06514, EC 5.1.3.13). Catalysed by dTDP-4-dehydrorhamnose 3,5-epimerase: rfbC (M0M57_06690).
(4) dTDP-4-dehydro-beta-L-rhamnose => dTDP-L-rhamnose. dTDP-L-rhamnose + NADP+ <=> dTDP-4-dehydro-beta-L-rhamnose + NADPH + H+ (R02777, EC 1.1.1.133). Catalysed by dTDP-4-dehydrorhamnose reductase: rfbD (M0M57_06695).

The pathway described above: Polyketide sugar unit biosynthesis - Flavobacterium azooxidireducens
KEGG pathway faz00523
Class: Metabolism > Metabolism of terpenoids and polyketides

[Modules complete in this genome]
dTDP-L-Rha biosynthesis, Glc-1P => dTDP-L-Rha (M00793)
